One subsystem of ecModel_batch_curated (Yeast-Species-GEMs, ec_Lachancea_fermentati_GEM), a genome-scale metabolic model of Lachancea fermentati: 794 reactions and 33 genes (part 5 of 7).

- cardiolipin (1-16:1, 2-18:1, 3-16:1, 4-16:1) + 1-acylglycerophosphocholine (18:0) -> monolysocardiolipin (2-18:1, 3-16:1, 4-16:1) + phosphatidylcholine (1-18:0, 2-16:1) in the mitochondrial membrane. MLCL (2-18:1, 3-16:1, 4-16:1):PC (1-18:0, 2-16:1) acyltransferase, mitochondrial membrane (reversible) (EC 2.3.1.23), encoded by A0A1G4MES9_LACFM.
- monolysocardiolipin (2-18:1, 3-16:1, 4-16:1) + phosphatidylcholine (1-18:0, 2-16:1) -> cardiolipin (1-16:1, 2-18:1, 3-16:1, 4-16:1) + 1-acylglycerophosphocholine (18:0) in the mitochondrial membrane. MLCL (2-18:1, 3-16:1, 4-16:1):PC (1-18:0, 2-16:1) acyltransferase, mitochondrial membrane (EC 2.3.1.23), encoded by A0A1G4MES9_LACFM.
- cardiolipin (1-16:1, 2-18:1, 3-16:1, 4-16:1) + 1-acylglycerophosphocholine (18:1) -> monolysocardiolipin (2-18:1, 3-16:1, 4-16:1) + phosphatidylcholine (1-18:1, 2-16:1) in the mitochondrial membrane. MLCL (2-18:1, 3-16:1, 4-16:1):PC (1-18:1, 2-16:1) acyltransferase, mitochondrial membrane (reversible) (EC 2.3.1.23), encoded by A0A1G4MES9_LACFM.
- monolysocardiolipin (2-18:1, 3-16:1, 4-16:1) + phosphatidylcholine (1-18:1, 2-16:1) -> cardiolipin (1-16:1, 2-18:1, 3-16:1, 4-16:1) + 1-acylglycerophosphocholine (18:1) in the mitochondrial membrane. MLCL (2-18:1, 3-16:1, 4-16:1):PC (1-18:1, 2-16:1) acyltransferase, mitochondrial membrane (EC 2.3.1.23), encoded by A0A1G4MES9_LACFM.
- cardiolipin (1-16:1, 2-18:1, 3-16:1, 4-16:1) + 1-acylglycerophosphocholine (16:0) -> monolysocardiolipin (1-16:1, 2-18:1, 4-16:1) + phosphatidylcholine (1-16:0, 2-16:1) in the mitochondrial membrane. MLCL (1-16:1, 2-18:1, 4-16:1):PC (1-16:0, 2-16:1) acyltransferase, mitochondrial membrane (reversible) (EC 2.3.1.23), encoded by A0A1G4MES9_LACFM.
- monolysocardiolipin (1-16:1, 2-18:1, 4-16:1) + phosphatidylcholine (1-16:1, 2-16:1) -> cardiolipin (1-16:1, 2-18:1, 3-16:1, 4-16:1) + 1-acylglycerophosphocholine (16:1) in the mitochondrial membrane. MLCL (1-16:1, 2-18:1, 4-16:1):PC (1-16:1, 2-16:1) acyltransferase, mitochondrial membrane (EC 2.3.1.23), encoded by A0A1G4MES9_LACFM.
- cardiolipin (1-16:1, 2-18:1, 3-16:1, 4-16:1) + 1-acylglycerophosphocholine (16:1) -> monolysocardiolipin (1-16:1, 2-18:1, 4-16:1) + phosphatidylcholine (1-16:1, 2-16:1) in the mitochondrial membrane. MLCL (1-16:1, 2-18:1, 4-16:1):PC (1-16:1, 2-16:1) acyltransferase, mitochondrial membrane (reversible) (EC 2.3.1.23), encoded by A0A1G4MES9_LACFM.
- monolysocardiolipin (1-16:1, 2-18:1, 4-16:1) + phosphatidylcholine (1-18:0, 2-16:1) -> cardiolipin (1-16:1, 2-18:1, 3-16:1, 4-16:1) + 1-acylglycerophosphocholine (18:0) in the mitochondrial membrane. MLCL (1-16:1, 2-18:1, 4-16:1):PC (1-18:0, 2-16:1) acyltransferase, mitochondrial membrane (EC 2.3.1.23), encoded by A0A1G4MES9_LACFM.
- cardiolipin (1-16:1, 2-18:1, 3-16:1, 4-16:1) + 1-acylglycerophosphocholine (18:0) -> monolysocardiolipin (1-16:1, 2-18:1, 4-16:1) + phosphatidylcholine (1-18:0, 2-16:1) in the mitochondrial membrane. MLCL (1-16:1, 2-18:1, 4-16:1):PC (1-18:0, 2-16:1) acyltransferase, mitochondrial membrane (reversible) (EC 2.3.1.23), encoded by A0A1G4MES9_LACFM.
- monolysocardiolipin (1-16:1, 2-18:1, 4-16:1) + phosphatidylcholine (1-18:1, 2-16:1) -> cardiolipin (1-16:1, 2-18:1, 3-16:1, 4-16:1) + 1-acylglycerophosphocholine (18:1) in the mitochondrial membrane. MLCL (1-16:1, 2-18:1, 4-16:1):PC (1-18:1, 2-16:1) acyltransferase, mitochondrial membrane (EC 2.3.1.23), encoded by A0A1G4MES9_LACFM.
- cardiolipin (1-16:1, 2-18:1, 3-16:1, 4-16:1) + 1-acylglycerophosphocholine (18:1) -> monolysocardiolipin (1-16:1, 2-18:1, 4-16:1) + phosphatidylcholine (1-18:1, 2-16:1) in the mitochondrial membrane. MLCL (1-16:1, 2-18:1, 4-16:1):PC (1-18:1, 2-16:1) acyltransferase, mitochondrial membrane (reversible) (EC 2.3.1.23), encoded by A0A1G4MES9_LACFM.
- monolysocardiolipin (1-16:1, 2-18:1, 4-16:1) + phosphatidylcholine (1-16:0, 2-18:1) -> cardiolipin (1-16:1, 2-18:1, 3-18:1, 4-16:1) + 1-acylglycerophosphocholine (16:0) in the mitochondrial membrane. MLCL (1-16:1, 2-18:1, 4-16:1):PC (1-16:0, 2-18:1) acyltransferase, mitochondrial membrane (EC 2.3.1.23), encoded by A0A1G4MES9_LACFM.
- cardiolipin (1-16:1, 2-18:1, 3-18:1, 4-16:1) + 1-acylglycerophosphocholine (16:0) -> monolysocardiolipin (2-18:1, 3-18:1, 4-16:1) + phosphatidylcholine (1-16:0, 2-16:1) in the mitochondrial membrane. MLCL (2-18:1, 3-18:1, 4-16:1):PC (1-16:0, 2-16:1) acyltransferase, mitochondrial membrane (reversible) (EC 2.3.1.23), encoded by A0A1G4MES9_LACFM.
- monolysocardiolipin (2-18:1, 3-18:1, 4-16:1) + phosphatidylcholine (1-16:0, 2-16:1) -> cardiolipin (1-16:1, 2-18:1, 3-18:1, 4-16:1) + 1-acylglycerophosphocholine (16:0) in the mitochondrial membrane. MLCL (2-18:1, 3-18:1, 4-16:1):PC (1-16:0, 2-16:1) acyltransferase, mitochondrial membrane (EC 2.3.1.23), encoded by A0A1G4MES9_LACFM.
- cardiolipin (1-16:1, 2-18:1, 3-18:1, 4-16:1) + 1-acylglycerophosphocholine (16:1) -> monolysocardiolipin (2-18:1, 3-18:1, 4-16:1) + phosphatidylcholine (1-16:1, 2-16:1) in the mitochondrial membrane. MLCL (2-18:1, 3-18:1, 4-16:1):PC (1-16:1, 2-16:1) acyltransferase, mitochondrial membrane (reversible) (EC 2.3.1.23), encoded by A0A1G4MES9_LACFM.
- monolysocardiolipin (2-18:1, 3-18:1, 4-16:1) + phosphatidylcholine (1-16:1, 2-16:1) -> cardiolipin (1-16:1, 2-18:1, 3-18:1, 4-16:1) + 1-acylglycerophosphocholine (16:1) in the mitochondrial membrane. MLCL (2-18:1, 3-18:1, 4-16:1):PC (1-16:1, 2-16:1) acyltransferase, mitochondrial membrane (EC 2.3.1.23), encoded by A0A1G4MES9_LACFM.
- cardiolipin (1-16:1, 2-18:1, 3-18:1, 4-16:1) + 1-acylglycerophosphocholine (18:0) -> monolysocardiolipin (2-18:1, 3-18:1, 4-16:1) + phosphatidylcholine (1-18:0, 2-16:1) in the mitochondrial membrane. MLCL (2-18:1, 3-18:1, 4-16:1):PC (1-18:0, 2-16:1) acyltransferase, mitochondrial membrane (reversible) (EC 2.3.1.23), encoded by A0A1G4MES9_LACFM.
- monolysocardiolipin (2-18:1, 3-18:1, 4-16:1) + phosphatidylcholine (1-18:0, 2-16:1) -> cardiolipin (1-16:1, 2-18:1, 3-18:1, 4-16:1) + 1-acylglycerophosphocholine (18:0) in the mitochondrial membrane. MLCL (2-18:1, 3-18:1, 4-16:1):PC (1-18:0, 2-16:1) acyltransferase, mitochondrial membrane (EC 2.3.1.23), encoded by A0A1G4MES9_LACFM.
- cardiolipin (1-16:1, 2-18:1, 3-18:1, 4-16:1) + 1-acylglycerophosphocholine (18:1) -> monolysocardiolipin (2-18:1, 3-18:1, 4-16:1) + phosphatidylcholine (1-18:1, 2-16:1) in the mitochondrial membrane. MLCL (2-18:1, 3-18:1, 4-16:1):PC (1-18:1, 2-16:1) acyltransferase, mitochondrial membrane (reversible) (EC 2.3.1.23), encoded by A0A1G4MES9_LACFM.
- monolysocardiolipin (2-18:1, 3-18:1, 4-16:1) + phosphatidylcholine (1-18:1, 2-16:1) -> cardiolipin (1-16:1, 2-18:1, 3-18:1, 4-16:1) + 1-acylglycerophosphocholine (18:1) in the mitochondrial membrane. MLCL (2-18:1, 3-18:1, 4-16:1):PC (1-18:1, 2-16:1) acyltransferase, mitochondrial membrane (EC 2.3.1.23), encoded by A0A1G4MES9_LACFM.
- cardiolipin (1-16:1, 2-18:1, 3-18:1, 4-16:1) + 1-acylglycerophosphocholine (16:0) -> monolysocardiolipin (1-16:1, 2-18:1, 4-16:1) + phosphatidylcholine (1-16:0, 2-18:1) in the mitochondrial membrane. MLCL (1-16:1, 2-18:1, 4-16:1):PC (1-16:0, 2-18:1) acyltransferase, mitochondrial membrane (reversible) (EC 2.3.1.23), encoded by A0A1G4MES9_LACFM.
- monolysocardiolipin (1-16:1, 2-18:1, 4-16:1) + phosphatidylcholine (1-16:1, 2-18:1) -> cardiolipin (1-16:1, 2-18:1, 3-18:1, 4-16:1) + 1-acylglycerophosphocholine (16:1) in the mitochondrial membrane. MLCL (1-16:1, 2-18:1, 4-16:1):PC (1-16:1, 2-18:1) acyltransferase, mitochondrial membrane (EC 2.3.1.23), encoded by A0A1G4MES9_LACFM.
- cardiolipin (1-16:1, 2-18:1, 3-18:1, 4-16:1) + 1-acylglycerophosphocholine (16:1) -> monolysocardiolipin (1-16:1, 2-18:1, 4-16:1) + phosphatidylcholine (1-16:1, 2-18:1) in the mitochondrial membrane. MLCL (1-16:1, 2-18:1, 4-16:1):PC (1-16:1, 2-18:1) acyltransferase, mitochondrial membrane (reversible) (EC 2.3.1.23), encoded by A0A1G4MES9_LACFM.
- monolysocardiolipin (1-16:1, 2-18:1, 4-16:1) + phosphatidylcholine (1-18:0, 2-18:1) -> cardiolipin (1-16:1, 2-18:1, 3-18:1, 4-16:1) + 1-acylglycerophosphocholine (18:0) in the mitochondrial membrane. MLCL (1-16:1, 2-18:1, 4-16:1):PC (1-18:0, 2-18:1) acyltransferase, mitochondrial membrane (EC 2.3.1.23), encoded by A0A1G4MES9_LACFM.
- cardiolipin (1-16:1, 2-18:1, 3-18:1, 4-16:1) + 1-acylglycerophosphocholine (18:0) -> monolysocardiolipin (1-16:1, 2-18:1, 4-16:1) + phosphatidylcholine (1-18:0, 2-18:1) in the mitochondrial membrane. MLCL (1-16:1, 2-18:1, 4-16:1):PC (1-18:0, 2-18:1) acyltransferase, mitochondrial membrane (reversible) (EC 2.3.1.23), encoded by A0A1G4MES9_LACFM.
- monolysocardiolipin (1-16:1, 2-18:1, 4-16:1) + phosphatidylcholine (1-18:1, 2-18:1) -> cardiolipin (1-16:1, 2-18:1, 3-18:1, 4-16:1) + 1-acylglycerophosphocholine (18:1) in the mitochondrial membrane. MLCL (1-16:1, 2-18:1, 4-16:1):PC (1-18:1, 2-18:1) acyltransferase, mitochondrial membrane (EC 2.3.1.23), encoded by A0A1G4MES9_LACFM.
- cardiolipin (1-16:1, 2-18:1, 3-18:1, 4-16:1) + 1-acylglycerophosphocholine (18:1) -> monolysocardiolipin (1-16:1, 2-18:1, 4-16:1) + phosphatidylcholine (1-18:1, 2-18:1) in the mitochondrial membrane. MLCL (1-16:1, 2-18:1, 4-16:1):PC (1-18:1, 2-18:1) acyltransferase, mitochondrial membrane (reversible) (EC 2.3.1.23), encoded by A0A1G4MES9_LACFM.
- monolysocardiolipin (2-18:1, 3-16:0, 4-16:1) + phosphatidylcholine (1-18:1, 2-18:1) -> 1-acylglycerophosphocholine (18:1) + cardiolipin (1-18:1, 2-18:1, 3-16:0, 4-16:1) in the mitochondrial membrane. MLCL (2-18:1, 3-16:0, 4-16:1):PC (1-18:1, 2-18:1) acyltransferase, mitochondrial membrane (EC 2.3.1.23), encoded by A0A1G4MES9_LACFM.
- cardiolipin (1-18:1, 2-16:1, 3-16:0, 4-16:1) + 1-acylglycerophosphocholine (18:1) -> monolysocardiolipin (2-16:1, 3-16:0, 4-16:1) + phosphatidylcholine (1-18:1, 2-18:1) in the mitochondrial membrane. MLCL (2-16:1, 3-16:0, 4-16:1):PC (1-18:1, 2-18:1) acyltransferase, mitochondrial membrane (reversible) (EC 2.3.1.23), encoded by A0A1G4MES9_LACFM.
- monolysocardiolipin (2-18:1, 3-16:1, 4-16:1) + phosphatidylcholine (1-18:1, 2-18:1) -> 1-acylglycerophosphocholine (18:1) + cardiolipin (1-18:1, 2-18:1, 3-16:1, 4-16:1) in the mitochondrial membrane. MLCL (2-18:1, 3-16:1, 4-16:1):PC (1-18:1, 2-18:1) acyltransferase, mitochondrial membrane (EC 2.3.1.23), encoded by A0A1G4MES9_LACFM.
- cardiolipin (1-18:1, 2-16:1, 3-16:0, 4-18:1) + 1-acylglycerophosphocholine (18:1) -> monolysocardiolipin (2-16:1, 3-16:0, 4-18:1) + phosphatidylcholine (1-18:1, 2-18:1) in the mitochondrial membrane. MLCL (2-16:1, 3-16:0, 4-18:1):PC (1-18:1, 2-18:1) acyltransferase, mitochondrial membrane (reversible) (EC 2.3.1.23), encoded by A0A1G4MES9_LACFM.
- monolysocardiolipin (2-18:1, 3-18:0, 4-16:1) + phosphatidylcholine (1-18:1, 2-18:1) -> 1-acylglycerophosphocholine (18:1) + cardiolipin (1-18:1, 2-18:1, 3-18:0, 4-16:1) in the mitochondrial membrane. MLCL (2-18:1, 3-18:0, 4-16:1):PC (1-18:1, 2-18:1) acyltransferase, mitochondrial membrane (EC 2.3.1.23), encoded by A0A1G4MES9_LACFM.
- cardiolipin (1-16:1, 2-18:1, 3-16:0, 4-16:1) + 1-acylglycerophosphocholine (18:1) -> monolysocardiolipin (2-18:1, 3-16:0, 4-16:1) + phosphatidylcholine (1-18:1, 2-16:1) in the mitochondrial membrane. MLCL (2-18:1, 3-16:0, 4-16:1):PC (1-18:1, 2-16:1) acyltransferase, mitochondrial membrane (reversible) (EC 2.3.1.23), encoded by A0A1G4MES9_LACFM.
- monolysocardiolipin (2-18:1, 3-16:0, 4-16:1) + phosphatidylcholine (1-16:1, 2-16:1) -> cardiolipin (1-16:1, 2-18:1, 3-16:0, 4-16:1) + 1-acylglycerophosphocholine (16:1) in the mitochondrial membrane. MLCL (2-18:1, 3-16:0, 4-16:1):PC (1-16:1, 2-16:1) acyltransferase, mitochondrial membrane (EC 2.3.1.23), encoded by A0A1G4MES9_LACFM.
- cardiolipin (1-16:1, 2-18:1, 3-16:0, 4-16:1) + 1-acylglycerophosphocholine (16:0) -> monolysocardiolipin (2-18:1, 3-16:0, 4-16:1) + phosphatidylcholine (1-16:0, 2-16:1) in the mitochondrial membrane. MLCL (2-18:1, 3-16:0, 4-16:1):PC (1-16:0, 2-16:1) acyltransferase, mitochondrial membrane (reversible) (EC 2.3.1.23), encoded by A0A1G4MES9_LACFM.
- monolysocardiolipin (2-18:1, 3-16:0, 4-16:1) + phosphatidylcholine (1-18:0, 2-16:1) -> cardiolipin (1-16:1, 2-18:1, 3-16:0, 4-16:1) + 1-acylglycerophosphocholine (18:0) in the mitochondrial membrane. MLCL (2-18:1, 3-16:0, 4-16:1):PC (1-18:0, 2-16:1) acyltransferase, mitochondrial membrane (EC 2.3.1.23), encoded by A0A1G4MES9_LACFM.
- cardiolipin (1-16:1, 2-18:1, 3-16:0, 4-16:1) + 1-acylglycerophosphocholine (16:1) -> monolysocardiolipin (2-18:1, 3-16:0, 4-16:1) + phosphatidylcholine (1-16:1, 2-16:1) in the mitochondrial membrane. MLCL (2-18:1, 3-16:0, 4-16:1):PC (1-16:1, 2-16:1) acyltransferase, mitochondrial membrane (reversible) (EC 2.3.1.23), encoded by A0A1G4MES9_LACFM.
- monolysocardiolipin (2-18:1, 3-16:0, 4-16:1) + phosphatidylcholine (1-18:1, 2-16:1) -> cardiolipin (1-16:1, 2-18:1, 3-16:0, 4-16:1) + 1-acylglycerophosphocholine (18:1) in the mitochondrial membrane. MLCL (2-18:1, 3-16:0, 4-16:1):PC (1-18:1, 2-16:1) acyltransferase, mitochondrial membrane (EC 2.3.1.23), encoded by A0A1G4MES9_LACFM.
- 1-acylglycerophosphocholine (18:1) + cardiolipin (1-18:1, 2-18:1, 3-16:0, 4-16:1) -> monolysocardiolipin (2-18:1, 3-16:0, 4-16:1) + phosphatidylcholine (1-18:1, 2-18:1) in the mitochondrial membrane. MLCL (2-18:1, 3-16:0, 4-16:1):PC (1-18:1, 2-18:1) acyltransferase, mitochondrial membrane (reversible) (EC 2.3.1.23), encoded by A0A1G4MES9_LACFM.
- monolysocardiolipin (2-18:1, 3-16:0, 4-16:1) + phosphatidylcholine (1-16:0, 2-18:1) -> 1-acylglycerophosphocholine (16:0) + cardiolipin (1-18:1, 2-18:1, 3-16:0, 4-16:1) in the mitochondrial membrane. MLCL (2-18:1, 3-16:0, 4-16:1):PC (1-16:0, 2-18:1) acyltransferase, mitochondrial membrane (EC 2.3.1.23), encoded by A0A1G4MES9_LACFM.
- 1-acylglycerophosphocholine (16:0) + cardiolipin (1-18:1, 2-18:1, 3-16:0, 4-16:1) -> monolysocardiolipin (2-18:1, 3-16:0, 4-16:1) + phosphatidylcholine (1-16:0, 2-18:1) in the mitochondrial membrane. MLCL (2-18:1, 3-16:0, 4-16:1):PC (1-16:0, 2-18:1) acyltransferase, mitochondrial membrane (reversible) (EC 2.3.1.23), encoded by A0A1G4MES9_LACFM.
- monolysocardiolipin (2-18:1, 3-16:0, 4-16:1) + phosphatidylcholine (1-16:1, 2-18:1) -> 1-acylglycerophosphocholine (16:1) + cardiolipin (1-18:1, 2-18:1, 3-16:0, 4-16:1) in the mitochondrial membrane. MLCL (2-18:1, 3-16:0, 4-16:1):PC (1-16:1, 2-18:1) acyltransferase, mitochondrial membrane (EC 2.3.1.23), encoded by A0A1G4MES9_LACFM.
- 1-acylglycerophosphocholine (16:1) + cardiolipin (1-18:1, 2-18:1, 3-16:0, 4-16:1) -> monolysocardiolipin (2-18:1, 3-16:0, 4-16:1) + phosphatidylcholine (1-16:1, 2-18:1) in the mitochondrial membrane. MLCL (2-18:1, 3-16:0, 4-16:1):PC (1-16:1, 2-18:1) acyltransferase, mitochondrial membrane (reversible) (EC 2.3.1.23), encoded by A0A1G4MES9_LACFM.
- monolysocardiolipin (2-18:1, 3-16:1, 4-16:1) + phosphatidylcholine (1-16:1, 2-18:1) -> 1-acylglycerophosphocholine (16:1) + cardiolipin (1-18:1, 2-18:1, 3-16:1, 4-16:1) in the mitochondrial membrane. MLCL (2-18:1, 3-16:1, 4-16:1):PC (1-16:1, 2-18:1) acyltransferase, mitochondrial membrane (EC 2.3.1.23), encoded by A0A1G4MES9_LACFM.
- 1-acylglycerophosphocholine (16:1) + cardiolipin (1-18:1, 2-18:1, 3-16:1, 4-16:1) -> monolysocardiolipin (2-18:1, 3-16:1, 4-16:1) + phosphatidylcholine (1-16:1, 2-18:1) in the mitochondrial membrane. MLCL (2-18:1, 3-16:1, 4-16:1):PC (1-16:1, 2-18:1) acyltransferase, mitochondrial membrane (reversible) (EC 2.3.1.23), encoded by A0A1G4MES9_LACFM.
- monolysocardiolipin (2-18:1, 3-16:1, 4-16:1) + phosphatidylcholine (1-16:0, 2-18:1) -> 1-acylglycerophosphocholine (16:0) + cardiolipin (1-18:1, 2-18:1, 3-16:1, 4-16:1) in the mitochondrial membrane. MLCL (2-18:1, 3-16:1, 4-16:1):PC (1-16:0, 2-18:1) acyltransferase, mitochondrial membrane (EC 2.3.1.23), encoded by A0A1G4MES9_LACFM.
- 1-acylglycerophosphocholine (16:0) + cardiolipin (1-18:1, 2-18:1, 3-16:1, 4-16:1) -> monolysocardiolipin (2-18:1, 3-16:1, 4-16:1) + phosphatidylcholine (1-16:0, 2-18:1) in the mitochondrial membrane. MLCL (2-18:1, 3-16:1, 4-16:1):PC (1-16:0, 2-18:1) acyltransferase, mitochondrial membrane (reversible) (EC 2.3.1.23), encoded by A0A1G4MES9_LACFM.
- monolysocardiolipin (2-18:1, 3-16:1, 4-16:1) + phosphatidylcholine (1-18:0, 2-18:1) -> 1-acylglycerophosphocholine (18:0) + cardiolipin (1-18:1, 2-18:1, 3-16:1, 4-16:1) in the mitochondrial membrane. MLCL (2-18:1, 3-16:1, 4-16:1):PC (1-18:0, 2-18:1) acyltransferase, mitochondrial membrane (EC 2.3.1.23), encoded by A0A1G4MES9_LACFM.
- 1-acylglycerophosphocholine (18:0) + cardiolipin (1-18:1, 2-18:1, 3-16:0, 4-16:1) -> monolysocardiolipin (2-18:1, 3-16:0, 4-16:1) + phosphatidylcholine (1-18:0, 2-18:1) in the mitochondrial membrane. MLCL (2-18:1, 3-16:0, 4-16:1):PC (1-18:0, 2-18:1) acyltransferase, mitochondrial membrane (reversible) (EC 2.3.1.23), encoded by A0A1G4MES9_LACFM.
- monolysocardiolipin (2-18:1, 3-18:0, 4-16:1) + phosphatidylcholine (1-18:0, 2-18:1) -> 1-acylglycerophosphocholine (18:0) + cardiolipin (1-18:1, 2-18:1, 3-18:0, 4-16:1) in the mitochondrial membrane. MLCL (2-18:1, 3-18:0, 4-16:1):PC (1-18:0, 2-18:1) acyltransferase, mitochondrial membrane (EC 2.3.1.23), encoded by A0A1G4MES9_LACFM.
- 1-acylglycerophosphocholine (18:0) + cardiolipin (1-18:1, 2-18:1, 3-16:1, 4-16:1) -> monolysocardiolipin (2-18:1, 3-16:1, 4-16:1) + phosphatidylcholine (1-18:0, 2-18:1) in the mitochondrial membrane. MLCL (2-18:1, 3-16:1, 4-16:1):PC (1-18:0, 2-18:1) acyltransferase, mitochondrial membrane (reversible) (EC 2.3.1.23), encoded by A0A1G4MES9_LACFM.
- monolysocardiolipin (2-18:1, 3-18:1, 4-16:1) + phosphatidylcholine (1-18:0, 2-18:1) -> 1-acylglycerophosphocholine (18:0) + cardiolipin (1-18:1, 2-18:1, 3-18:1, 4-16:1) in the mitochondrial membrane. MLCL (2-18:1, 3-18:1, 4-16:1):PC (1-18:0, 2-18:1) acyltransferase, mitochondrial membrane (EC 2.3.1.23), encoded by A0A1G4MES9_LACFM.
- cardiolipin (1-16:1, 2-18:1, 3-18:0, 4-16:1) + 1-acylglycerophosphocholine (18:0) -> monolysocardiolipin (2-18:1, 3-18:0, 4-16:1) + phosphatidylcholine (1-18:0, 2-16:1) in the mitochondrial membrane. MLCL (2-18:1, 3-18:0, 4-16:1):PC (1-18:0, 2-16:1) acyltransferase, mitochondrial membrane (reversible) (EC 2.3.1.23), encoded by A0A1G4MES9_LACFM.
- monolysocardiolipin (2-18:1, 3-18:0, 4-16:1) + phosphatidylcholine (1-16:0, 2-16:1) -> cardiolipin (1-16:1, 2-18:1, 3-18:0, 4-16:1) + 1-acylglycerophosphocholine (16:0) in the mitochondrial membrane. MLCL (2-18:1, 3-18:0, 4-16:1):PC (1-16:0, 2-16:1) acyltransferase, mitochondrial membrane (EC 2.3.1.23), encoded by A0A1G4MES9_LACFM.
- H2O + cardiolipin (1-16:1, 2-18:1, 3-18:0, 4-16:1) -> H+ + stearate + monolysocardiolipin (1-16:1, 2-18:1, 4-16:1) in the mitochondrial membrane. CL (1-16:1, 2-18:1, 3-18:0, 4-16:1) phospholipase (3-position), mitochondrial membrane (EC 3.5.1.-), encoded by A0A1G4MIU6_LACFM.
- cardiolipin (1-16:1, 2-18:1, 3-18:0, 4-16:1) + 1-acylglycerophosphocholine (16:0) -> monolysocardiolipin (2-18:1, 3-18:0, 4-16:1) + phosphatidylcholine (1-16:0, 2-16:1) in the mitochondrial membrane. MLCL (2-18:1, 3-18:0, 4-16:1):PC (1-16:0, 2-16:1) acyltransferase, mitochondrial membrane (reversible) (EC 2.3.1.23), encoded by A0A1G4MES9_LACFM.
- monolysocardiolipin (2-18:1, 3-18:0, 4-16:1) + phosphatidylcholine (1-16:1, 2-16:1) -> cardiolipin (1-16:1, 2-18:1, 3-18:0, 4-16:1) + 1-acylglycerophosphocholine (16:1) in the mitochondrial membrane. MLCL (2-18:1, 3-18:0, 4-16:1):PC (1-16:1, 2-16:1) acyltransferase, mitochondrial membrane (EC 2.3.1.23), encoded by A0A1G4MES9_LACFM.
- cardiolipin (1-16:1, 2-18:1, 3-18:0, 4-16:1) + 1-acylglycerophosphocholine (16:1) -> monolysocardiolipin (2-18:1, 3-18:0, 4-16:1) + phosphatidylcholine (1-16:1, 2-16:1) in the mitochondrial membrane. MLCL (2-18:1, 3-18:0, 4-16:1):PC (1-16:1, 2-16:1) acyltransferase, mitochondrial membrane (reversible) (EC 2.3.1.23), encoded by A0A1G4MES9_LACFM.
- monolysocardiolipin (2-18:1, 3-18:0, 4-16:1) + phosphatidylcholine (1-18:0, 2-16:1) -> cardiolipin (1-16:1, 2-18:1, 3-18:0, 4-16:1) + 1-acylglycerophosphocholine (18:0) in the mitochondrial membrane. MLCL (2-18:1, 3-18:0, 4-16:1):PC (1-18:0, 2-16:1) acyltransferase, mitochondrial membrane (EC 2.3.1.23), encoded by A0A1G4MES9_LACFM.
- cardiolipin (1-16:1, 2-18:1, 3-18:0, 4-16:1) + 1-acylglycerophosphocholine (18:1) -> monolysocardiolipin (2-18:1, 3-18:0, 4-16:1) + phosphatidylcholine (1-18:1, 2-16:1) in the mitochondrial membrane. MLCL (2-18:1, 3-18:0, 4-16:1):PC (1-18:1, 2-16:1) acyltransferase, mitochondrial membrane (reversible) (EC 2.3.1.23), encoded by A0A1G4MES9_LACFM.
- monolysocardiolipin (2-18:1, 3-18:0, 4-16:1) + phosphatidylcholine (1-18:1, 2-16:1) -> cardiolipin (1-16:1, 2-18:1, 3-18:0, 4-16:1) + 1-acylglycerophosphocholine (18:1) in the mitochondrial membrane. MLCL (2-18:1, 3-18:0, 4-16:1):PC (1-18:1, 2-16:1) acyltransferase, mitochondrial membrane (EC 2.3.1.23), encoded by A0A1G4MES9_LACFM.
- 1-acylglycerophosphocholine (18:1) + cardiolipin (1-18:1, 2-18:1, 3-16:1, 4-16:1) -> monolysocardiolipin (2-18:1, 3-16:1, 4-16:1) + phosphatidylcholine (1-18:1, 2-18:1) in the mitochondrial membrane. MLCL (2-18:1, 3-16:1, 4-16:1):PC (1-18:1, 2-18:1) acyltransferase, mitochondrial membrane (reversible) (EC 2.3.1.23), encoded by A0A1G4MES9_LACFM.
- monolysocardiolipin (2-18:1, 3-18:1, 4-16:1) + phosphatidylcholine (1-18:1, 2-18:1) -> 1-acylglycerophosphocholine (18:1) + cardiolipin (1-18:1, 2-18:1, 3-18:1, 4-16:1) in the mitochondrial membrane. MLCL (2-18:1, 3-18:1, 4-16:1):PC (1-18:1, 2-18:1) acyltransferase, mitochondrial membrane (EC 2.3.1.23), encoded by A0A1G4MES9_LACFM.
- 1-acylglycerophosphocholine (18:1) + cardiolipin (1-18:1, 2-18:1, 3-18:0, 4-16:1) -> monolysocardiolipin (2-18:1, 3-18:0, 4-16:1) + phosphatidylcholine (1-18:1, 2-18:1) in the mitochondrial membrane. MLCL (2-18:1, 3-18:0, 4-16:1):PC (1-18:1, 2-18:1) acyltransferase, mitochondrial membrane (reversible) (EC 2.3.1.23), encoded by A0A1G4MES9_LACFM.
- monolysocardiolipin (2-18:1, 3-18:0, 4-16:1) + phosphatidylcholine (1-16:0, 2-18:1) -> 1-acylglycerophosphocholine (16:0) + cardiolipin (1-18:1, 2-18:1, 3-18:0, 4-16:1) in the mitochondrial membrane. MLCL (2-18:1, 3-18:0, 4-16:1):PC (1-16:0, 2-18:1) acyltransferase, mitochondrial membrane (EC 2.3.1.23), encoded by A0A1G4MES9_LACFM.
- 1-acylglycerophosphocholine (16:0) + cardiolipin (1-18:1, 2-18:1, 3-18:0, 4-16:1) -> monolysocardiolipin (2-18:1, 3-18:0, 4-16:1) + phosphatidylcholine (1-16:0, 2-18:1) in the mitochondrial membrane. MLCL (2-18:1, 3-18:0, 4-16:1):PC (1-16:0, 2-18:1) acyltransferase, mitochondrial membrane (reversible) (EC 2.3.1.23), encoded by A0A1G4MES9_LACFM.
- monolysocardiolipin (2-18:1, 3-18:0, 4-16:1) + phosphatidylcholine (1-16:1, 2-18:1) -> 1-acylglycerophosphocholine (16:1) + cardiolipin (1-18:1, 2-18:1, 3-18:0, 4-16:1) in the mitochondrial membrane. MLCL (2-18:1, 3-18:0, 4-16:1):PC (1-16:1, 2-18:1) acyltransferase, mitochondrial membrane (EC 2.3.1.23), encoded by A0A1G4MES9_LACFM.
- 1-acylglycerophosphocholine (16:1) + cardiolipin (1-18:1, 2-18:1, 3-18:0, 4-16:1) -> monolysocardiolipin (2-18:1, 3-18:0, 4-16:1) + phosphatidylcholine (1-16:1, 2-18:1) in the mitochondrial membrane. MLCL (2-18:1, 3-18:0, 4-16:1):PC (1-16:1, 2-18:1) acyltransferase, mitochondrial membrane (reversible) (EC 2.3.1.23), encoded by A0A1G4MES9_LACFM.
- monolysocardiolipin (2-18:1, 3-18:1, 4-16:1) + phosphatidylcholine (1-16:1, 2-18:1) -> 1-acylglycerophosphocholine (16:1) + cardiolipin (1-18:1, 2-18:1, 3-18:1, 4-16:1) in the mitochondrial membrane. MLCL (2-18:1, 3-18:1, 4-16:1):PC (1-16:1, 2-18:1) acyltransferase, mitochondrial membrane (EC 2.3.1.23), encoded by A0A1G4MES9_LACFM.
- 1-acylglycerophosphocholine (16:1) + cardiolipin (1-18:1, 2-18:1, 3-18:1, 4-16:1) -> monolysocardiolipin (2-18:1, 3-18:1, 4-16:1) + phosphatidylcholine (1-16:1, 2-18:1) in the mitochondrial membrane. MLCL (2-18:1, 3-18:1, 4-16:1):PC (1-16:1, 2-18:1) acyltransferase, mitochondrial membrane (reversible) (EC 2.3.1.23), encoded by A0A1G4MES9_LACFM.
- monolysocardiolipin (2-18:1, 3-18:1, 4-16:1) + phosphatidylcholine (1-16:0, 2-18:1) -> 1-acylglycerophosphocholine (16:0) + cardiolipin (1-18:1, 2-18:1, 3-18:1, 4-16:1) in the mitochondrial membrane. MLCL (2-18:1, 3-18:1, 4-16:1):PC (1-16:0, 2-18:1) acyltransferase, mitochondrial membrane (EC 2.3.1.23), encoded by A0A1G4MES9_LACFM.
- 1-acylglycerophosphocholine (16:0) + cardiolipin (1-18:1, 2-18:1, 3-18:1, 4-16:1) -> monolysocardiolipin (2-18:1, 3-18:1, 4-16:1) + phosphatidylcholine (1-16:0, 2-18:1) in the mitochondrial membrane. MLCL (2-18:1, 3-18:1, 4-16:1):PC (1-16:0, 2-18:1) acyltransferase, mitochondrial membrane (reversible) (EC 2.3.1.23), encoded by A0A1G4MES9_LACFM.
- monolysocardiolipin (2-18:1, 3-16:0, 4-18:1) + phosphatidylcholine (1-16:0, 2-18:1) -> 1-acylglycerophosphocholine (16:0) + cardiolipin (1-18:1, 2-18:1, 3-16:0, 4-18:1) in the mitochondrial membrane. MLCL (2-18:1, 3-16:0, 4-18:1):PC (1-16:0, 2-18:1) acyltransferase, mitochondrial membrane (EC 2.3.1.23), encoded by A0A1G4MES9_LACFM.
- cardiolipin (1-16:1, 2-18:1, 3-16:0, 4-18:1) + 1-acylglycerophosphocholine (16:0) -> monolysocardiolipin (2-18:1, 3-16:0, 4-18:1) + phosphatidylcholine (1-16:0, 2-16:1) in the mitochondrial membrane. MLCL (2-18:1, 3-16:0, 4-18:1):PC (1-16:0, 2-16:1) acyltransferase, mitochondrial membrane (reversible) (EC 2.3.1.23), encoded by A0A1G4MES9_LACFM.
- monolysocardiolipin (2-18:1, 3-16:0, 4-18:1) + phosphatidylcholine (1-16:0, 2-16:1) -> cardiolipin (1-16:1, 2-18:1, 3-16:0, 4-18:1) + 1-acylglycerophosphocholine (16:0) in the mitochondrial membrane. MLCL (2-18:1, 3-16:0, 4-18:1):PC (1-16:0, 2-16:1) acyltransferase, mitochondrial membrane (EC 2.3.1.23), encoded by A0A1G4MES9_LACFM.
- H2O + cardiolipin (1-16:1, 2-18:1, 3-16:0, 4-18:1) -> H+ + palmitate + monolysocardiolipin (1-16:1, 2-18:1, 4-18:1) in the mitochondrial membrane. CL (1-16:1, 2-18:1, 3-16:0, 4-18:1) phospholipase (3-position), mitochondrial membrane (EC 3.5.1.-), encoded by A0A1G4MIU6_LACFM.
- monolysocardiolipin (1-16:1, 2-18:1, 4-18:1) + phosphatidylcholine (1-16:0, 2-16:1) -> cardiolipin (1-16:1, 2-18:1, 3-16:1, 4-18:1) + 1-acylglycerophosphocholine (16:0) in the mitochondrial membrane. MLCL (1-16:1, 2-18:1, 4-18:1):PC (1-16:0, 2-16:1) acyltransferase, mitochondrial membrane (EC 2.3.1.23), encoded by A0A1G4MES9_LACFM.
- cardiolipin (1-16:1, 2-18:1, 3-16:1, 4-18:1) + 1-acylglycerophosphocholine (16:0) -> monolysocardiolipin (2-18:1, 3-16:1, 4-18:1) + phosphatidylcholine (1-16:0, 2-16:1) in the mitochondrial membrane. MLCL (2-18:1, 3-16:1, 4-18:1):PC (1-16:0, 2-16:1) acyltransferase, mitochondrial membrane (reversible) (EC 2.3.1.23), encoded by A0A1G4MES9_LACFM.
- monolysocardiolipin (2-18:1, 3-16:1, 4-18:1) + phosphatidylcholine (1-16:0, 2-16:1) -> cardiolipin (1-16:1, 2-18:1, 3-16:1, 4-18:1) + 1-acylglycerophosphocholine (16:0) in the mitochondrial membrane. MLCL (2-18:1, 3-16:1, 4-18:1):PC (1-16:0, 2-16:1) acyltransferase, mitochondrial membrane (EC 2.3.1.23), encoded by A0A1G4MES9_LACFM.
- cardiolipin (1-16:1, 2-18:1, 3-16:1, 4-18:1) + 1-acylglycerophosphocholine (16:1) -> monolysocardiolipin (2-18:1, 3-16:1, 4-18:1) + phosphatidylcholine (1-16:1, 2-16:1) in the mitochondrial membrane. MLCL (2-18:1, 3-16:1, 4-18:1):PC (1-16:1, 2-16:1) acyltransferase, mitochondrial membrane (reversible) (EC 2.3.1.23), encoded by A0A1G4MES9_LACFM.
- monolysocardiolipin (2-18:1, 3-16:1, 4-18:1) + phosphatidylcholine (1-16:1, 2-16:1) -> cardiolipin (1-16:1, 2-18:1, 3-16:1, 4-18:1) + 1-acylglycerophosphocholine (16:1) in the mitochondrial membrane. MLCL (2-18:1, 3-16:1, 4-18:1):PC (1-16:1, 2-16:1) acyltransferase, mitochondrial membrane (EC 2.3.1.23), encoded by A0A1G4MES9_LACFM.
- cardiolipin (1-16:1, 2-18:1, 3-16:1, 4-18:1) + 1-acylglycerophosphocholine (18:0) -> monolysocardiolipin (2-18:1, 3-16:1, 4-18:1) + phosphatidylcholine (1-18:0, 2-16:1) in the mitochondrial membrane. MLCL (2-18:1, 3-16:1, 4-18:1):PC (1-18:0, 2-16:1) acyltransferase, mitochondrial membrane (reversible) (EC 2.3.1.23), encoded by A0A1G4MES9_LACFM.
- monolysocardiolipin (2-18:1, 3-16:1, 4-18:1) + phosphatidylcholine (1-18:0, 2-16:1) -> cardiolipin (1-16:1, 2-18:1, 3-16:1, 4-18:1) + 1-acylglycerophosphocholine (18:0) in the mitochondrial membrane. MLCL (2-18:1, 3-16:1, 4-18:1):PC (1-18:0, 2-16:1) acyltransferase, mitochondrial membrane (EC 2.3.1.23), encoded by A0A1G4MES9_LACFM.
- cardiolipin (1-16:1, 2-18:1, 3-16:1, 4-18:1) + 1-acylglycerophosphocholine (18:1) -> monolysocardiolipin (2-18:1, 3-16:1, 4-18:1) + phosphatidylcholine (1-18:1, 2-16:1) in the mitochondrial membrane. MLCL (2-18:1, 3-16:1, 4-18:1):PC (1-18:1, 2-16:1) acyltransferase, mitochondrial membrane (reversible) (EC 2.3.1.23), encoded by A0A1G4MES9_LACFM.
- monolysocardiolipin (2-18:1, 3-16:1, 4-18:1) + phosphatidylcholine (1-18:1, 2-16:1) -> cardiolipin (1-16:1, 2-18:1, 3-16:1, 4-18:1) + 1-acylglycerophosphocholine (18:1) in the mitochondrial membrane. MLCL (2-18:1, 3-16:1, 4-18:1):PC (1-18:1, 2-16:1) acyltransferase, mitochondrial membrane (EC 2.3.1.23), encoded by A0A1G4MES9_LACFM.
- cardiolipin (1-16:1, 2-18:1, 3-16:1, 4-18:1) + 1-acylglycerophosphocholine (16:0) -> monolysocardiolipin (1-16:1, 2-18:1, 4-18:1) + phosphatidylcholine (1-16:0, 2-16:1) in the mitochondrial membrane. MLCL (1-16:1, 2-18:1, 4-18:1):PC (1-16:0, 2-16:1) acyltransferase, mitochondrial membrane (reversible) (EC 2.3.1.23), encoded by A0A1G4MES9_LACFM.
- monolysocardiolipin (1-16:1, 2-18:1, 4-18:1) + phosphatidylcholine (1-16:1, 2-16:1) -> cardiolipin (1-16:1, 2-18:1, 3-16:1, 4-18:1) + 1-acylglycerophosphocholine (16:1) in the mitochondrial membrane. MLCL (1-16:1, 2-18:1, 4-18:1):PC (1-16:1, 2-16:1) acyltransferase, mitochondrial membrane (EC 2.3.1.23), encoded by A0A1G4MES9_LACFM.
- cardiolipin (1-16:1, 2-18:1, 3-16:1, 4-18:1) + 1-acylglycerophosphocholine (16:1) -> monolysocardiolipin (1-16:1, 2-18:1, 4-18:1) + phosphatidylcholine (1-16:1, 2-16:1) in the mitochondrial membrane. MLCL (1-16:1, 2-18:1, 4-18:1):PC (1-16:1, 2-16:1) acyltransferase, mitochondrial membrane (reversible) (EC 2.3.1.23), encoded by A0A1G4MES9_LACFM.
- monolysocardiolipin (1-16:1, 2-18:1, 4-18:1) + phosphatidylcholine (1-18:0, 2-16:1) -> cardiolipin (1-16:1, 2-18:1, 3-16:1, 4-18:1) + 1-acylglycerophosphocholine (18:0) in the mitochondrial membrane. MLCL (1-16:1, 2-18:1, 4-18:1):PC (1-18:0, 2-16:1) acyltransferase, mitochondrial membrane (EC 2.3.1.23), encoded by A0A1G4MES9_LACFM.
- cardiolipin (1-16:1, 2-18:1, 3-16:1, 4-18:1) + 1-acylglycerophosphocholine (18:0) -> monolysocardiolipin (1-16:1, 2-18:1, 4-18:1) + phosphatidylcholine (1-18:0, 2-16:1) in the mitochondrial membrane. MLCL (1-16:1, 2-18:1, 4-18:1):PC (1-18:0, 2-16:1) acyltransferase, mitochondrial membrane (reversible) (EC 2.3.1.23), encoded by A0A1G4MES9_LACFM.
- monolysocardiolipin (1-16:1, 2-18:1, 4-18:1) + phosphatidylcholine (1-18:1, 2-16:1) -> cardiolipin (1-16:1, 2-18:1, 3-16:1, 4-18:1) + 1-acylglycerophosphocholine (18:1) in the mitochondrial membrane. MLCL (1-16:1, 2-18:1, 4-18:1):PC (1-18:1, 2-16:1) acyltransferase, mitochondrial membrane (EC 2.3.1.23), encoded by A0A1G4MES9_LACFM.
- cardiolipin (1-16:1, 2-18:1, 3-16:1, 4-18:1) + 1-acylglycerophosphocholine (18:1) -> monolysocardiolipin (1-16:1, 2-18:1, 4-18:1) + phosphatidylcholine (1-18:1, 2-16:1) in the mitochondrial membrane. MLCL (1-16:1, 2-18:1, 4-18:1):PC (1-18:1, 2-16:1) acyltransferase, mitochondrial membrane (reversible) (EC 2.3.1.23), encoded by A0A1G4MES9_LACFM.
- monolysocardiolipin (1-16:1, 2-18:1, 4-18:1) + phosphatidylcholine (1-16:0, 2-18:1) -> 1-acylglycerophosphocholine (16:0) + cardiolipin (1-16:1, 2-18:1, 3-18:1, 4-18:1) in the mitochondrial membrane. MLCL (1-16:1, 2-18:1, 4-18:1):PC (1-16:0, 2-18:1) acyltransferase, mitochondrial membrane (EC 2.3.1.23), encoded by A0A1G4MES9_LACFM.
- 1-acylglycerophosphocholine (16:0) + cardiolipin (1-18:1, 2-18:1, 3-16:0, 4-18:1) -> monolysocardiolipin (2-18:1, 3-16:0, 4-18:1) + phosphatidylcholine (1-16:0, 2-18:1) in the mitochondrial membrane. MLCL (2-18:1, 3-16:0, 4-18:1):PC (1-16:0, 2-18:1) acyltransferase, mitochondrial membrane (reversible) (EC 2.3.1.23), encoded by A0A1G4MES9_LACFM.
- monolysocardiolipin (2-18:1, 3-16:0, 4-18:1) + phosphatidylcholine (1-16:1, 2-16:1) -> cardiolipin (1-16:1, 2-18:1, 3-16:0, 4-18:1) + 1-acylglycerophosphocholine (16:1) in the mitochondrial membrane. MLCL (2-18:1, 3-16:0, 4-18:1):PC (1-16:1, 2-16:1) acyltransferase, mitochondrial membrane (EC 2.3.1.23), encoded by A0A1G4MES9_LACFM.
- cardiolipin (1-16:1, 2-18:1, 3-16:0, 4-18:1) + 1-acylglycerophosphocholine (16:1) -> monolysocardiolipin (2-18:1, 3-16:0, 4-18:1) + phosphatidylcholine (1-16:1, 2-16:1) in the mitochondrial membrane. MLCL (2-18:1, 3-16:0, 4-18:1):PC (1-16:1, 2-16:1) acyltransferase, mitochondrial membrane (reversible) (EC 2.3.1.23), encoded by A0A1G4MES9_LACFM.
- monolysocardiolipin (2-18:1, 3-16:0, 4-18:1) + phosphatidylcholine (1-18:0, 2-16:1) -> cardiolipin (1-16:1, 2-18:1, 3-16:0, 4-18:1) + 1-acylglycerophosphocholine (18:0) in the mitochondrial membrane. MLCL (2-18:1, 3-16:0, 4-18:1):PC (1-18:0, 2-16:1) acyltransferase, mitochondrial membrane (EC 2.3.1.23), encoded by A0A1G4MES9_LACFM.
- cardiolipin (1-16:1, 2-18:1, 3-16:0, 4-18:1) + 1-acylglycerophosphocholine (18:0) -> monolysocardiolipin (2-18:1, 3-16:0, 4-18:1) + phosphatidylcholine (1-18:0, 2-16:1) in the mitochondrial membrane. MLCL (2-18:1, 3-16:0, 4-18:1):PC (1-18:0, 2-16:1) acyltransferase, mitochondrial membrane (reversible) (EC 2.3.1.23), encoded by A0A1G4MES9_LACFM.
- monolysocardiolipin (2-18:1, 3-16:0, 4-18:1) + phosphatidylcholine (1-18:1, 2-16:1) -> cardiolipin (1-16:1, 2-18:1, 3-16:0, 4-18:1) + 1-acylglycerophosphocholine (18:1) in the mitochondrial membrane. MLCL (2-18:1, 3-16:0, 4-18:1):PC (1-18:1, 2-16:1) acyltransferase, mitochondrial membrane (EC 2.3.1.23), encoded by A0A1G4MES9_LACFM.
- cardiolipin (1-16:1, 2-18:1, 3-16:0, 4-18:1) + 1-acylglycerophosphocholine (18:1) -> monolysocardiolipin (2-18:1, 3-16:0, 4-18:1) + phosphatidylcholine (1-18:1, 2-16:1) in the mitochondrial membrane. MLCL (2-18:1, 3-16:0, 4-18:1):PC (1-18:1, 2-16:1) acyltransferase, mitochondrial membrane (reversible) (EC 2.3.1.23), encoded by A0A1G4MES9_LACFM.
- monolysocardiolipin (2-18:1, 3-16:0, 4-18:1) + phosphatidylcholine (1-16:1, 2-18:1) -> 1-acylglycerophosphocholine (16:1) + cardiolipin (1-18:1, 2-18:1, 3-16:0, 4-18:1) in the mitochondrial membrane. MLCL (2-18:1, 3-16:0, 4-18:1):PC (1-16:1, 2-18:1) acyltransferase, mitochondrial membrane (EC 2.3.1.23), encoded by A0A1G4MES9_LACFM.
- 1-acylglycerophosphocholine (16:1) + cardiolipin (1-18:1, 2-18:1, 3-16:0, 4-18:1) -> monolysocardiolipin (2-18:1, 3-16:0, 4-18:1) + phosphatidylcholine (1-16:1, 2-18:1) in the mitochondrial membrane. MLCL (2-18:1, 3-16:0, 4-18:1):PC (1-16:1, 2-18:1) acyltransferase, mitochondrial membrane (reversible) (EC 2.3.1.23), encoded by A0A1G4MES9_LACFM.
- monolysocardiolipin (2-18:1, 3-16:0, 4-18:1) + phosphatidylcholine (1-18:0, 2-18:1) -> 1-acylglycerophosphocholine (18:0) + cardiolipin (1-18:1, 2-18:1, 3-16:0, 4-18:1) in the mitochondrial membrane. MLCL (2-18:1, 3-16:0, 4-18:1):PC (1-18:0, 2-18:1) acyltransferase, mitochondrial membrane (EC 2.3.1.23), encoded by A0A1G4MES9_LACFM.
- 1-acylglycerophosphocholine (18:0) + cardiolipin (1-18:1, 2-18:1, 3-18:0, 4-16:1) -> monolysocardiolipin (2-18:1, 3-18:0, 4-16:1) + phosphatidylcholine (1-18:0, 2-18:1) in the mitochondrial membrane. MLCL (2-18:1, 3-18:0, 4-16:1):PC (1-18:0, 2-18:1) acyltransferase, mitochondrial membrane (reversible) (EC 2.3.1.23), encoded by A0A1G4MES9_LACFM.
- monolysocardiolipin (2-18:1, 3-16:1, 4-18:1) + phosphatidylcholine (1-18:0, 2-18:1) -> 1-acylglycerophosphocholine (18:0) + cardiolipin (1-18:1, 2-18:1, 3-16:1, 4-18:1) in the mitochondrial membrane. MLCL (2-18:1, 3-16:1, 4-18:1):PC (1-18:0, 2-18:1) acyltransferase, mitochondrial membrane (EC 2.3.1.23), encoded by A0A1G4MES9_LACFM.
- 1-acylglycerophosphocholine (18:0) + cardiolipin (1-18:1, 2-18:1, 3-18:1, 4-16:1) -> monolysocardiolipin (2-18:1, 3-18:1, 4-16:1) + phosphatidylcholine (1-18:0, 2-18:1) in the mitochondrial membrane. MLCL (2-18:1, 3-18:1, 4-16:1):PC (1-18:0, 2-18:1) acyltransferase, mitochondrial membrane (reversible) (EC 2.3.1.23), encoded by A0A1G4MES9_LACFM.

Subsystem: Glycerophospholipid metabolism